EMBL GEMs Lysinibacillus sinduriensis BLB 1 JCM 15800: Transport, Outer Membrane
Organism: Lysinibacillus sinduriensis BLB 1 JCM 15800
21 reactions and 1 gene.
The model file names no subsystems; reactions are grouped by the subsystem or pathway that their identifiers have in BiGG, VMH, KEGG or MetaCyc, so a group may be only a fragment of its pathway.

1. 3-methylbutanoic acid transport via diffusion (extracellular to periplasm)
   3-Methylbutanoic acid [extracellular space] <-> 3-Methylbutanoic acid [periplasm]
   Genes: WP_052130208.1

2. 4-hydroxybenzaldehyde transport via diffusion (extracellular to periplasm)
   4-Hydroxybenzaldehyde [extracellular space] <-> 4-Hydroxybenzaldehyde [periplasm]
   Genes: WP_052130208.1

3. 4-Hydroxybenzoate transport (extracellular)
   4-Hydroxybenzoate [extracellular space] <-> 4-Hydroxybenzoate [periplasm]
   Genes: WP_052130208.1

4. Benzyl alcohol transport via diffusion (extraorganism to periplasm)
   Benzyl alcohol [periplasm] <-> Benzyl alcohol [extracellular space]
   Genes: WP_052130208.1

5. Benzoate transport via diffusion (extracellular to periplasm)
   Benzoate [extracellular space] <-> Benzoate [periplasm]
   Genes: WP_052130208.1

6. Cromate transport via diffusion (extracellular to periplasm)
   Chromate [extracellular space] <-> Chromate [periplasm]
   Genes: WP_052130208.1

7. Deoxyadenosine transport via diffusion (extracellular to periplasm)
   Deoxyadenosine [extracellular space] <-> Deoxyadenosine [periplasm]

8. Deoxycytidine transport via diffusion (extracellular to periplasm)
   Deoxycytidine [extracellular space] <-> Deoxycytidine [periplasm]

9. Fatty acid (dodecanoate) transport via facilitated irreversible diffusion (extracellular to periplasm)
   Dodecanoate (n-C12:0) [extracellular space] -> Dodecanoate (n-C12:0) [periplasm]

10. Deoxyuridine transport via diffusion (extracellular to periplasm)
   Deoxyuridine [extracellular space] <-> Deoxyuridine [periplasm]

11. Guanine transport via diffusion (extracellular to periplasm)
   Guanine [extracellular space] <-> Guanine [periplasm]
   Genes: WP_052130208.1

12. Hexadecenoate transport via facilitated irreversible diffusion (extracellular to periplasm)
   Hexadecenoate (n-C16:1) [extracellular space] -> Hexadecenoate (n-C16:1) [periplasm]

13. 4-hydroxyphenylacetate transport via diffusion (extracellular to periplasm)
   4-Hydroxyphenylacetate [extracellular space] <-> 4-Hydroxyphenylacetate [periplasm]

14. Octadecanoate transport via facilitated irreversible diffusion (extracellular to periplasm)
   Octadecanoate (n-C18:0) [extracellular space] -> Octadecanoate (n-C18:0) [periplasm]

15. Octadecenoate (n-C18:1) transport via facilitated irreversible diffusion (extracellular to periplasm)
   Octadecenoate (n-C18:1) [extracellular space] -> Octadecenoate (n-C18:1) [periplasm]

16. Oxalate:Formate antiporter (extracellular to periplasm)
   Oxalate [extracellular space] <-> Oxalate [periplasm]
   Genes: WP_052130208.1

17. Protoheme transport irreversible out via diffusion (periplasm to extracellular)
   Protoheme [periplasm] -> Protoheme [extracellular space]

18. Salmochelin S4 Fe III transport via ton system extracellular
   H+ [periplasm] + Salmochelin-S4-Fe-III [extracellular space] -> H+ [cytosol] + Salmochelin-S4-Fe-III [periplasm]

19. Toluene  outer membrane porin transport
   Toluene [extracellular space] <-> Toluene [periplasm]
   Genes: WP_052130208.1

20. Tetradecanoate transport via facilitated irreversible diffusion (extracellular to periplasm)
   Tetradecanoate (n-C14:0) [extracellular space] -> Tetradecanoate (n-C14:0) [periplasm]

21. Tetradecenoate transport via facilitated irreversible diffusion (extracellular to periplasm)
   Tetradecenoate (n-C14:1) [extracellular space] -> Tetradecenoate (n-C14:1) [periplasm]